GDP-L-fucose biosynthesis via de novo pathway in Malurus cyaneus samueli

Class: Nucleotide-sugar biosynthesis. Proteins placed by automatic annotation (unreviewed entries).

Sub-pathway: GDP-L-fucose from GDP-alpha-D-mannose
Step 1 of 2: GDP-mannose 4,6-dehydratase (EC 4.2.1.47). Genes: ENSMCSG00000000455.1 (A0A8C5T184)
  GDP-alpha-D-mannose = GDP-4-dehydro-alpha-D-rhamnose + H2O [RHEA:23820]
Step 2 of 2: GDP-L-fucose synthase (EC 1.1.1.271). Genes: ENSMCSG00000002047.1 (A0A8C5T8S3)
  GDP-beta-L-fucose + NADP(+) = GDP-4-dehydro-alpha-D-rhamnose + NADPH + H(+) [RHEA:18885]
